Organism: Chlorocebus sabaeus
Source: Rat Genome Database Pathway Ontology annotations
Evidence codes: ISO sequence orthology

Genes annotated directly (1):
- ABCA3 (ATP binding cassette subfamily A member 3): ISO PMID:15985750

Pathway: altered surfactant homeostasis pathway
A surfactant homeostatic pathway that deviates from what its normal course should be. Mutations in surfactant proteins and in ABCA3 - a member of the ABC transporters have been implicated in the altered pathway and associated with conditions such as Respiratory Distress Syndrome (RDS) in newborns and lung diseases in infants.
Identifier: PW:0000424
Parent terms: is a altered homeostasis pathway; is a surfactant homeostasis pathway
